Organism: Oryza sativa Kitaake
Source: MapMan bin assignment (PLAZA 5.0)

Genes assigned to this bin (1):
- OsKitaake06g259000

MapMan bin: Protein modification > targeting peptide maturation > mitochondrion > mitochondrial intermediate peptidase (OCT1/MIP)
Identifier: 18.11.2.4
Parent bin: Protein modification > targeting peptide maturation > mitochondrion
